L-ascorbate biosynthesis via UDP-alpha-D-glucuronate pathway in Vombatus ursinus

Class: Cofactor biosynthesis. Proteins placed by automatic annotation (unreviewed entries).

Sub-pathway: L-ascorbate from UDP-alpha-D-glucuronate
Step 4 of 4: L-gulonolactone oxidase (EC 1.1.3.8). Genes: LOC114034520 (A0A4X2K0A9)
  L-gulono-1,4-lactone + O2 = L-ascorbate + H2O2 + H(+) [RHEA:32363]
